Pathway: Terpenoid backbone biosynthesis - Cognaticolwellia beringensis
KEGG pathway cber00900
Organism: Cognaticolwellia beringensis (Prokaryotes > Bacteria > other Gammaproteobacteria > Cognaticolwellia)
Derived from the reference map by orthology, which does not show that the pathway is active here.
Class: Metabolism > Metabolism of terpenoids and polyketides

[C5 isoprenoid biosynthesis, non-mevalonate pathway (module M00096, partly present)]
Step 1: D-Glyceraldehyde 3-phosphate + Pyruvate <=> 1-Deoxy-D-xylulose 5-phosphate. Pyruvate + D-Glyceraldehyde 3-phosphate <=> 1-Deoxy-D-xylulose 5-phosphate + CO2 (R05636, EC 2.2.1.7). Catalysed by 1-deoxy-D-xylulose-5-phosphate synthase: B5D82_00975.
Step 2: 1-Deoxy-D-xylulose 5-phosphate => 2-C-Methyl-D-erythritol 4-phosphate. 2-C-Methyl-D-erythritol 4-phosphate + NADP+ <=> 1-Deoxy-D-xylulose 5-phosphate + NADPH + H+ (R05688, EC 1.1.1.267). Catalysed by 1-deoxy-D-xylulose-5-phosphate reductoisomerase: B5D82_16325.
Step 3: 2-C-Methyl-D-erythritol 4-phosphate => 4-(Cytidine 5'-diphospho)-2-C-methyl-D-erythritol. 2-C-Methyl-D-erythritol 4-phosphate + CTP <=> 4-(Cytidine 5'-diphospho)-2-C-methyl-D-erythritol + Diphosphate (R05633, EC 2.7.7.60). Catalysed by 2-C-methyl-D-erythritol 4-phosphate cytidylyltransferase: B5D82_03050.
Step 4: 4-(Cytidine 5'-diphospho)-2-C-methyl-D-erythritol => 2-Phospho-4-(cytidine 5'-diphospho)-2-C-methyl-D-erythritol. 4-(Cytidine 5'-diphospho)-2-C-methyl-D-erythritol + ATP <=> 2-Phospho-4-(cytidine 5'-diphospho)-2-C-methyl-D-erythritol + ADP (R05634, EC 2.7.1.148). Catalysed by 4-diphosphocytidyl-2-C-methyl-D-erythritol kinase: B5D82_03690.
Step 5: 2-Phospho-4-(cytidine 5'-diphospho)-2-C-methyl-D-erythritol => 2-C-Methyl-D-erythritol 2,4-cyclodiphosphate. Reaction R05637. No gene is listed for this step.
Step 6: 2-C-Methyl-D-erythritol 2,4-cyclodiphosphate => 1-Hydroxy-2-methyl-2-butenyl 4-diphosphate. 2-C-Methyl-D-erythritol 2,4-cyclodiphosphate + 2 Reduced ferredoxin <=> 1-Hydroxy-2-methyl-2-butenyl 4-diphosphate + H2O + 2 Oxidized ferredoxin (R08689, EC 1.17.7.1). Catalysed by (E)-4-hydroxy-3-methylbut-2-enyl-diphosphate synthase: B5D82_11865. Alternatively: 1-Hydroxy-2-methyl-2-butenyl 4-diphosphate + H2O + Oxidized flavodoxin <=> 2-C-Methyl-D-erythritol 2,4-cyclodiphosphate + Reduced flavodoxin (R10859, EC 1.17.7.3). Catalysed by (E)-4-hydroxy-3-methylbut-2-enyl-diphosphate synthase: B5D82_11865.
Step 7: 1-Hydroxy-2-methyl-2-butenyl 4-diphosphate => Isopentenyl diphosphate. 1-Hydroxy-2-methyl-2-butenyl 4-diphosphate + 2 Reduced ferredoxin + 2 H+ <=> Isopentenyl diphosphate + 2 Oxidized ferredoxin + H2O (R05884, EC 1.17.7.4). Catalysed by 4-hydroxy-3-methylbut-2-en-1-yl diphosphate reductase: B5D82_14730.
Step 8: Isopentenyl diphosphate <=> Dimethylallyl diphosphate. Reaction R01123. No gene is listed for this step.

[C10-C20 isoprenoid biosynthesis, bacteria (module M00364, partly present)]
Step 1: Dimethylallyl diphosphate + Isopentenyl diphosphate => Geranyl diphosphate. Dimethylallyl diphosphate + Isopentenyl diphosphate <=> Diphosphate + Geranyl diphosphate (R01658, EC 2.5.1.1). Catalysed by farnesyl diphosphate synthase: B5D82_00980.
Step 2: Geranyl diphosphate + Isopentenyl diphosphate => trans,trans-Farnesyl diphosphate. Geranyl diphosphate + Isopentenyl diphosphate <=> Diphosphate + trans,trans-Farnesyl diphosphate (R02003, EC 2.5.1.10). Catalysed by farnesyl diphosphate synthase: B5D82_00980.
Step 3: trans,trans-Farnesyl diphosphate + Isopentenyl diphosphate => Geranylgeranyl diphosphate. Reaction R02061. No gene is listed for this step.

[Further reactions]
- Acetyl-CoA <=> Acetoacetyl-CoA. 2 Acetyl-CoA <=> CoA + Acetoacetyl-CoA (R00238, EC 2.3.1.9). Catalysed by acetyl-CoA C-acetyltransferase: B5D82_11180, B5D82_11335, B5D82_15860, B5D82_11130.
- trans-Anhydromevalonate 5-phosphate => Isopentenyl phosphate. trans-Anhydromevalonate 5-phosphate <=> Isopentenyl phosphate + CO2 (R12895, EC 4.1.1.126). Catalysed by flavin prenyltransferase: B5D82_07030.
- 1-Hydroxy-2-methyl-2-butenyl 4-diphosphate => Dimethylallyl diphosphate. Dimethylallyl diphosphate + 2 Oxidized ferredoxin + H2O <=> 1-Hydroxy-2-methyl-2-butenyl 4-diphosphate + 2 Reduced ferredoxin + 2 H+ (R08210, EC 1.17.7.4). Catalysed by 4-hydroxy-3-methylbut-2-en-1-yl diphosphate reductase: B5D82_14730.
- trans,trans-Farnesyl diphosphate => di-trans,poly-cis-Undecaprenyl diphosphate. trans,trans-Farnesyl diphosphate + 8 Isopentenyl diphosphate <=> di-trans,poly-cis-Undecaprenyl diphosphate + 8 Diphosphate (R06447, EC 2.5.1.31). Catalysed by undecaprenyl diphosphate synthase: B5D82_16315.
- trans,trans-Farnesyl diphosphate => all-trans-Octaprenyl diphosphate. trans,trans-Farnesyl diphosphate + 5 Isopentenyl diphosphate <=> all-trans-Octaprenyl diphosphate + 5 Diphosphate (R09248, EC 2.5.1.90). Catalysed by octaprenyl-diphosphate synthase: B5D82_11685.
